Organism: Capsella grandiflora
Source: PlantRegMap
Method: promoter motif matches that lie in conserved elements or pass the FunTFBS conservation filter

Targets with a functional binding site (FunTFBS) (39):
Cagra.0086s0008, Cagra.0134s0006, Cagra.0147s0022, Cagra.0255s0006, Cagra.0342s0028, Cagra.0487s0008, Cagra.0578s0078, Cagra.0716s0039, Cagra.0779s0013, Cagra.0884s0011, Cagra.0884s0012, Cagra.0888s0033, Cagra.0922s0010, Cagra.0993s0103, Cagra.1013s0069, Cagra.1033s0012, Cagra.11502s0011, Cagra.1189s0057, Cagra.12113s0007, Cagra.12696s0003, Cagra.1629s0057, Cagra.1629s0058, Cagra.1696s0012, Cagra.1742s0024, Cagra.1843s0003,
Cagra.2418s0008, Cagra.2552s0021, Cagra.2564s0020, Cagra.2622s0049, Cagra.2969s0006, Cagra.3356s0040, Cagra.3364s0005, Cagra.3373s0024, Cagra.3514s0003, Cagra.3514s0004, Cagra.4348s0003, Cagra.4354s0018, Cagra.5180s0004, Cagra.6845s0033

Targets with a motif in a conserved element (129):
Cagra.3706s0045 Cagra.1629s0059 Cagra.1889s0009 Cagra.13365s0002 Cagra.0887s0005 Cagra.3166s0005 Cagra.0799s0015 Cagra.4093s0003 Cagra.0062s0016 Cagra.4395s0141 Cagra.2238s0068 Cagra.0381s0006 Cagra.16630s0008 Cagra.0456s0006 Cagra.0086s0004 Cagra.0568s0055 Cagra.1968s0075 Cagra.4395s0194 Cagra.0483s0025 Cagra.1317s0067 Cagra.0993s0010 Cagra.0876s0036 Cagra.1080s0001 Cagra.0635s0044 Cagra.3954s0016
Cagra.1226s0013 Cagra.21986s0008 Cagra.6943s0020 Cagra.0612s0102 Cagra.1561s0054 Cagra.8407s0001 Cagra.1078s0001 Cagra.0998s0013 Cagra.0622s0005 Cagra.6845s0066 Cagra.1511s0001 Cagra.1418s0001 Cagra.7250s0006 Cagra.0179s0021 Cagra.3782s0019 Cagra.3346s0019 Cagra.0483s0026 Cagra.0179s0020 Cagra.0568s0081 Cagra.7242s0008 Cagra.1301s0012 Cagra.1642s0025 Cagra.2492s0001 Cagra.2564s0006 Cagra.1681s0062
Cagra.10840s0016 Cagra.2097s0024 Cagra.0753s0014 Cagra.3706s0052 Cagra.1822s0020 Cagra.1954s0020 Cagra.24523s0002 Cagra.1671s0185 Cagra.5494s0014 Cagra.8346s0009 Cagra.3467s0049 Cagra.3285s0014 Cagra.1961s0076 Cagra.1226s0012 Cagra.2455s0006 Cagra.0487s0012 Cagra.0993s0069 Cagra.3866s0001 Cagra.1111s0008 Cagra.2374s0058 Cagra.4003s0031 Cagra.0487s0014 Cagra.1725s0097 Cagra.1562s0010 Cagra.4586s0009
Cagra.0605s0036 Cagra.4395s0193 Cagra.2468s0006 Cagra.1914s0024 Cagra.10427s0038 Cagra.2552s0002 Cagra.3217s0004 Cagra.1961s0063 Cagra.3706s0051 Cagra.3126s0003 Cagra.7458s0001 Cagra.0096s0087 Cagra.12562s0002 Cagra.1504s0036 Cagra.16435s0006 Cagra.2471s0012 Cagra.0568s0054 Cagra.0268s0023 Cagra.1262s0038 Cagra.3517s0004 Cagra.7053s0002 Cagra.0716s0011 Cagra.1725s0099 Cagra.0380s0062 Cagra.2968s0019
Cagra.2468s0007 Cagra.1317s0068 Cagra.0926s0098 Cagra.0839s0007 Cagra.15036s0013 Cagra.3166s0039 Cagra.1317s0018 Cagra.5650s0006 Cagra.1262s0037 Cagra.0612s0091 Cagra.2471s0055 Cagra.16070s0002 Cagra.1365s0040 Cagra.0753s0013 Cagra.2515s0034 Cagra.3364s0001 Cagra.1725s0098 Cagra.2636s0021 Cagra.5017s0014 Cagra.0712s0033 Cagra.4348s0013 Cagra.3704s0005 Cagra.2238s0067 Cagra.7254s0018 Cagra.0430s0005
Cagra.5557s0001 Cagra.1822s0013 Cagra.15822s0004 Cagra.3528s0010

Regulon: Cagra.0334s0014 targets
